A KEGG organism pathway
Organism: Trichoderma asperellum (Eukaryotes > Fungi > Ascomycetes > Sordariomycetes)
The steps and any description are KEGG's general ones. This genome's genes are matched to them by orthology.

Reaction sequence 1 (genes listed for only part of it)
Step 1: Nitrate => Nitrite. Reaction R00791 or R00794 or R00796 or R00798. No gene is listed for this step.
Step 2: Nitrite => Ammonia. Ammonia + 3 NAD+ + 2 H2O <=> Nitrite + 3 NADH + 3 H+ (R00787, EC 1.7.1.4). Catalysed by nitrite reductase (NAD(P)H): TrAFT101_010745 (36617469). Alternatively: Ammonia + 3 NADP+ + 2 H2O <=> Nitrite + 3 NADPH + 3 H+ (R00789, EC 1.7.1.4). Catalysed by nitrite reductase (NAD(P)H): TrAFT101_010745.

Further reactions
* Ammonia => L-Glutamine. ATP + L-Glutamate + Ammonia <=> ADP + Orthophosphate + L-Glutamine (R00253, EC 6.3.1.2). Catalysed by glutamine synthetase: TrAFT101_010840 (36615328), GLN1 (36617086).
* L-Glutamate <=> Ammonia. L-Glutamate + NAD+ + H2O <=> 2-Oxoglutarate + Ammonia + NADH + H+ (R00243, EC 1.4.1.2). Catalysed by glutamate dehydrogenase: GDH1 (36609136).
* L-Glutamate <=> Ammonia. L-Glutamate + NADP+ + H2O <=> 2-Oxoglutarate + Ammonia + NADPH + H+ (R00248, EC 1.4.1.4). Catalysed by glutamate dehydrogenase (NADP+): GDH2 (36618899).
* L-Glutamine => L-Glutamate. 2 L-Glutamate + NAD+ <=> L-Glutamine + 2-Oxoglutarate + NADH + H+ (R00093, EC 1.4.1.14). Catalysed by glutamate synthase (NADH): GLT1 (36612333).
* CO2 => HCO3-. HCO3- + H+ <=> CO2 + H2O (R10092, EC 4.2.1.1). Catalysed by carbonic anhydrase: TrAFT101_011947 (36609155), TrAFT101_009367 (36609703), TrAFT101_008072 (36612390), TrAFT101_007752 (36612438), TrAFT101_009889 (36615007), TrAFT101_006748 (36616855), TrAFT101_002590 (36617826).
* HCO3- + Cyanate => Carbamate. Cyanate + H+ + HCO3- <=> CO2 + Carbamate (R03546, EC 4.2.1.104). Catalysed by cyanate lyase: CYN1 (36617176).
* Nitric oxide => Nitrous oxide. 2 Nitric oxide + NADH + H+ <=> Nitrous oxide + NAD+ + H2O (R02492, EC 1.7.1.14). Catalysed by fungal nitric oxide reductase: TrAFT101_002293 (36608038).
* Nitric oxide => Nitrous oxide. 2 Nitric oxide + NADPH + H+ <=> Nitrous oxide + NADP+ + H2O (R09446, EC 1.7.1.14). Catalysed by fungal nitric oxide reductase: TrAFT101_002293.
* Nitric oxide => Nitrous oxide. Nitric oxide + Azide <=> Nitrous oxide + Nitrogen (R09808, EC 1.7.1.14). Catalysed by fungal nitric oxide reductase: TrAFT101_002293.
* Nitric oxide => Nitrous oxide. Nitric oxide + Ammonia <=> Nitrous oxide + H2O (R09809, EC 1.7.1.14). Catalysed by fungal nitric oxide reductase: TrAFT101_002293.
* 2-Nitropropane => Nitrite. Ethylnitronate + Oxygen + Reduced FMN <=> Acetaldehyde + Nitrite + FMN + H2O (R00025, EC 1.13.12.16). Catalysed by nitronate monooxygenase: TrAFT101_006951 (36608998), TrAFT101_004441 (36613103), TrAFT101_006171 (36618980).
* Formamide => Ammonia + Formate. Formamide + H2O <=> Formate + Ammonia (R00524, EC 3.5.1.49). Catalysed by formamidase: TrAFT101_012032 (36612496).
* Nitrile => Ammonia. Nitrile + 2 H2O <=> Carboxylate + Ammonia (R00540, EC 3.5.5.1). Catalysed by nitrilase: TrAFT101_008408 (36608118), TrAFT101_010587 (36609664), TrAFT101_010905 (36614542), TrAFT101_004724 (36616661).
* Nitroalkane => Nitrite. Nitroalkane + H2O + Oxygen <=> Aldehyde + Nitrite + Hydrogen peroxide (R10388, EC 1.7.3.1). Catalysed by nitroalkane oxidase: TrAFT101_010068 (36608304).
* Nitroalkane => Nitrite. Nitroalkane + H2O + Oxygen <=> Ketone + Nitrite + Hydrogen peroxide (R10389, EC 1.7.3.1). Catalysed by nitroalkane oxidase: TrAFT101_010068.

Other genes on the map
* TrAFT101_010746 (36617470): MFS transporter, NNP family, nitrate/nitrite transporter [K02575]

The pathway described above: Nitrogen metabolism - Trichoderma asperellum
KEGG pathway tasp00910
Class: Metabolism > Energy metabolism
